# Lysine biosynthesis - Malus sylvestris (European crab apple)
KEGG pathway msyl00300
Organism: Malus sylvestris (European crab apple) (Eukaryotes > Plants > Eudicots > Rose family)
Derived from the reference map by orthology, which does not show that the pathway is active here.
Class: Metabolism > Amino acid metabolism

[Lysine biosynthesis, DAP aminotransferase pathway, aspartate => lysine (module M00527, complete in this genome)]
Step 1: L-Aspartate => 4-Phospho-L-aspartate. ATP + L-Aspartate <=> ADP + 4-Phospho-L-aspartate (R00480, EC 2.7.2.4). Catalysed by aspartate kinase: 126607708, 126611219, 126634542; bifunctional aspartokinase / homoserine dehydrogenase 1: LOC126586724 (126586724), LOC126621502 (126621502).
Step 2: 4-Phospho-L-aspartate => L-Aspartate 4-semialdehyde. L-Aspartate 4-semialdehyde + Orthophosphate + NADP+ <=> 4-Phospho-L-aspartate + NADPH + H+ (R02291, EC 1.2.1.11). Catalysed by aspartate-semialdehyde dehydrogenase: 126597081, 126608746.
Step 3: L-Aspartate 4-semialdehyde => (2S,4S)-4-Hydroxy-2,3,4,5-tetrahydrodipicolinate. L-Aspartate 4-semialdehyde + Pyruvate <=> (2S,4S)-4-Hydroxy-2,3,4,5-tetrahydrodipicolinate + H2O (R10147, EC 4.3.3.7). Catalysed by 4-hydroxy-tetrahydrodipicolinate synthase: DHDPS2 (126599939).
Step 4: (2S,4S)-4-Hydroxy-2,3,4,5-tetrahydrodipicolinate => 2,3,4,5-Tetrahydrodipicolinate. 2,3,4,5-Tetrahydrodipicolinate + NAD+ + H2O <=> (2S,4S)-4-Hydroxy-2,3,4,5-tetrahydrodipicolinate + NADH + H+ (R04198, EC 1.17.1.8). Catalysed by 4-hydroxy-tetrahydrodipicolinate reductase: LOC126603783 (126603783). Alternatively: 2,3,4,5-Tetrahydrodipicolinate + NADP+ + H2O <=> (2S,4S)-4-Hydroxy-2,3,4,5-tetrahydrodipicolinate + NADPH + H+ (R04199, EC 1.17.1.8). Catalysed by 4-hydroxy-tetrahydrodipicolinate reductase: LOC126603783.
Step 5: 2,3,4,5-Tetrahydrodipicolinate <=> LL-2,6-Diaminoheptanedioate. LL-2,6-Diaminoheptanedioate + 2-Oxoglutarate <=> 2,3,4,5-Tetrahydrodipicolinate + L-Glutamate + H2O (R07613, EC 2.6.1.83). Catalysed by LL-diaminopimelate aminotransferase: 126623294, 126631934.
Step 6: LL-2,6-Diaminoheptanedioate <=> meso-2,6-Diaminoheptanedioate (R02735, EC 5.1.1.7). Catalysed by diaminopimelate epimerase: LOC126594010 (126594010), LOC126620189 (126620189).
Step 7: meso-2,6-Diaminoheptanedioate => L-Lysine. meso-2,6-Diaminoheptanedioate <=> L-Lysine + CO2 (R00451, EC 4.1.1.20). Catalysed by diaminopimelate decarboxylase: 126586755.

[Further reactions]
L-Homoserine <=> L-Aspartate 4-semialdehyde. L-Homoserine + NAD+ <=> L-Aspartate 4-semialdehyde + NADH + H+ (R01773, EC 1.1.1.3). Catalysed by bifunctional aspartokinase / homoserine dehydrogenase 1: LOC126586724, LOC126621502.
L-Homoserine <=> L-Aspartate 4-semialdehyde. L-Homoserine + NADP+ <=> L-Aspartate 4-semialdehyde + NADPH + H+ (R01775, EC 1.1.1.3). Catalysed by bifunctional aspartokinase / homoserine dehydrogenase 1: LOC126586724, LOC126621502.

[Modules complete in this genome]
Lysine biosynthesis, DAP aminotransferase pathway, aspartate => lysine (M00527)
